glysoja_027120 targets
Glycine soja, PlantRegMap

Method: promoter motif matches that lie in conserved elements or pass the FunTFBS conservation filter

Targets with a functional binding site (FunTFBS) (34):
glysoja_001964, glysoja_002220, glysoja_002236, glysoja_002617, glysoja_004412, glysoja_005568, glysoja_006029, glysoja_006342, glysoja_007985, glysoja_012151, glysoja_014426, glysoja_015584, glysoja_017163, glysoja_019351, glysoja_023056, glysoja_023286, glysoja_030297, glysoja_030523, glysoja_031681, glysoja_032143, glysoja_032150, glysoja_033420, glysoja_033686, glysoja_036823, glysoja_037696,
glysoja_038525, glysoja_038721, glysoja_040160, glysoja_044514, glysoja_044943, glysoja_045488, glysoja_046996, glysoja_047178, glysoja_048916

Targets with a motif in a conserved element (172):
glysoja_000034 glysoja_000120 glysoja_000254 glysoja_000257 glysoja_000294 glysoja_000639 glysoja_000809 glysoja_000849 glysoja_001773 glysoja_002084 glysoja_002284 glysoja_002891 glysoja_003016 glysoja_003017 glysoja_003182 glysoja_003214 glysoja_003246 glysoja_003314 glysoja_003348 glysoja_003367 glysoja_003452 glysoja_003773 glysoja_004150 glysoja_004196 glysoja_004574
glysoja_005282 glysoja_005763 glysoja_005970 glysoja_006822 glysoja_008109 glysoja_009146 glysoja_009290 glysoja_009391 glysoja_009396 glysoja_010247 glysoja_010924 glysoja_011056 glysoja_011714 glysoja_011783 glysoja_012447 glysoja_012475 glysoja_012537 glysoja_012805 glysoja_013023 glysoja_013768 glysoja_014096 glysoja_014453 glysoja_015931 glysoja_015964 glysoja_015993
glysoja_016013 glysoja_016323 glysoja_016556 glysoja_016772 glysoja_016879 glysoja_017617 glysoja_017648 glysoja_017716 glysoja_017731 glysoja_018245 glysoja_019083 glysoja_019133 glysoja_019182 glysoja_019616 glysoja_020265 glysoja_020298 glysoja_020445 glysoja_020800 glysoja_020844 glysoja_021083 glysoja_021467 glysoja_021681 glysoja_021693 glysoja_022176 glysoja_022447
glysoja_022482 glysoja_022752 glysoja_023042 glysoja_023137 glysoja_023179 glysoja_023361 glysoja_023607 glysoja_023847 glysoja_024614 glysoja_024667 glysoja_024899 glysoja_024941 glysoja_024943 glysoja_025008 glysoja_025268 glysoja_025506 glysoja_025990 glysoja_026118 glysoja_026859 glysoja_026959 glysoja_027149 glysoja_027302 glysoja_027446 glysoja_028091 glysoja_028222
glysoja_028313 glysoja_028655 glysoja_028682 glysoja_029353 glysoja_029484 glysoja_029696 glysoja_029907 glysoja_030191 glysoja_030374 glysoja_030856 glysoja_031121 glysoja_031258 glysoja_031304 glysoja_031331 glysoja_031678 glysoja_033062 glysoja_033086 glysoja_033094 glysoja_034180 glysoja_034245 glysoja_034559 glysoja_034802 glysoja_034944 glysoja_035305 glysoja_035569
glysoja_035668 glysoja_036563 glysoja_036886 glysoja_036967 glysoja_037607 glysoja_037700 glysoja_038050 glysoja_038060 glysoja_038334 glysoja_038496 glysoja_038688 glysoja_038772 glysoja_039302 glysoja_039384 glysoja_039942 glysoja_040506 glysoja_040588 glysoja_040870 glysoja_041014 glysoja_041292 glysoja_041426 glysoja_041442 glysoja_041759 glysoja_041771 glysoja_041954
glysoja_042304 glysoja_042406 glysoja_043134 glysoja_043210 glysoja_043349 glysoja_043809 glysoja_044390 glysoja_044468 glysoja_044618 glysoja_045104 glysoja_045360 glysoja_045410 glysoja_046227 glysoja_046509 glysoja_047133 glysoja_047213 glysoja_048849 glysoja_048979 glysoja_049018 glysoja_049131 glysoja_049501 glysoja_050184
